Organism: Streptomyces qaidamensis. Proteins placed by automatic annotation (unreviewed entries).

Member: pyridoxal 5'-phosphate synthase (glutamine hydrolyzing) (EC 4.3.3.6). Genes: pdxS (A4E84_07475, A0A143BW41)
  aldehydo-D-ribose 5-phosphate + D-glyceraldehyde 3-phosphate + L-glutamine = pyridoxal 5'-phosphate + L-glutamate + phosphate + 3 H2O + H(+) [RHEA:31507]
Member: pyridoxal 5'-phosphate synthase (glutamine hydrolyzing) (EC 4.3.3.6); glutaminase (EC 3.5.1.2). Genes: pdxT (A4E84_07470, A0A143BW46)
  aldehydo-D-ribose 5-phosphate + D-glyceraldehyde 3-phosphate + L-glutamine = pyridoxal 5'-phosphate + L-glutamate + phosphate + 3 H2O + H(+) [RHEA:31507]
  L-glutamine + H2O = L-glutamate + NH4(+) [RHEA:15889]

Pathway: pyridoxal 5'-phosphate biosynthesis (cofactor biosynthesis) in Streptomyces qaidamensis.
